One subsystem of AGORA2 Blautia wexlerae ERR2230049, a genome-scale metabolic model of Blautia wexlerae ERR2230049, version 2.01: 41 reactions and 36 genes.

reaction | equation | compartment | EC | gene rule | PMID
Adenylate Kinase | AMP + ATP ⇌ 2 ADP | cytosol | 2.7.4.3 | ERR2230049.contigs.RAST.CDS.438 | -
Adenylate Cyclase | ATP → 3,5-cyclic AMP(1-) + Diphosphate | cytosol | 4.6.1.1 | ERR2230049.contigs.RAST.CDS.3591 or ERR2230049.contigs.RAST.CDS.3591 | -
ADPribose Diphosphatase | ADPribose + H2O → AMP + 2 H+ + alpha-D-Ribose 5-phosphate | cytosol | 3.6.1.13 | ERR2230049.contigs.RAST.CDS.3777 | -
Adenylosuccinate Synthase | L-aspartate + GTP + IMP → N6-(1,2-Dicarboxyethyl)-AMP + GDP + 2 H+ + phosphate | cytosol | 6.3.4.4 | ERR2230049.contigs.RAST.CDS.104 | -
3, 5-Bisphosphate Nucleotidase | H2O + adenosine 3,5-bismonophosphate(4-) → AMP + phosphate | cytosol | 3.1.3.7, 3.1.3.97 | - | -
ATPcytidine 5-Phosphotransferase | ATP + Cytidine → ADP + CMP + H+ | cytosol | 2.7.1.213, 2.7.1.48 | ERR2230049.contigs.RAST.CDS.138 | -
cytidine kinase (GTP) | Cytidine + GTP → CMP + GDP + H+ | cytosol | 2.7.1.213, 2.7.1.48 | ERR2230049.contigs.RAST.CDS.138 | -
ITPcytidine 5-phosphotransferase | Cytidine + ITP(3-) → CMP + H+ + IDP(3-) | cytosol | 2.7.4.14 | ERR2230049.contigs.RAST.CDS.3458 or ERR2230049.contigs.RAST.CDS.3571 or ERR2230049.contigs.RAST.CDS.3503 or ERR2230049.contigs.RAST.CDS.1835 or ERR2230049.contigs.RAST.CDS.294 or ERR2230049.contigs.RAST.CDS.3114 or ERR2230049.contigs.RAST.CDS.1721 or ERR2230049.contigs.RAST.CDS.885 or ERR2230049.contigs.RAST.CDS.1660 or ERR2230049.contigs.RAST.CDS.1294 | -
Cytidylate Kinase (CMP) | ATP + CMP ⇌ ADP + CDP | cytosol | 2.7.4.14, 2.7.4.25 | ERR2230049.contigs.RAST.CDS.885 or ERR2230049.contigs.RAST.CDS.1294 or ERR2230049.contigs.RAST.CDS.1660 or ERR2230049.contigs.RAST.CDS.3114 or ERR2230049.contigs.RAST.CDS.1721 or ERR2230049.contigs.RAST.CDS.294 or ERR2230049.contigs.RAST.CDS.1835 or ERR2230049.contigs.RAST.CDS.3571 or ERR2230049.contigs.RAST.CDS.3458 or ERR2230049.contigs.RAST.CDS.3503 | -
Cytidylate Kinase (dCMP) | ATP + dCMP ⇌ ADP + dCDP | cytosol | 2.7.4.13, 2.7.4.14, 2.7.4.25 | ERR2230049.contigs.RAST.CDS.885 or ERR2230049.contigs.RAST.CDS.1660 or ERR2230049.contigs.RAST.CDS.1294 or ERR2230049.contigs.RAST.CDS.1721 or ERR2230049.contigs.RAST.CDS.3114 or ERR2230049.contigs.RAST.CDS.1835 or ERR2230049.contigs.RAST.CDS.294 or ERR2230049.contigs.RAST.CDS.3458 or ERR2230049.contigs.RAST.CDS.3571 or ERR2230049.contigs.RAST.CDS.3503 | -
Deoxyguanylate Kinase (dGMP:ATP) | ATP + dGMP ⇌ ADP + dGDP | cytosol | 2.7.4.12, 2.7.4.13, 2.7.4.8 | ERR2230049.contigs.RAST.CDS.2316 or ERR2230049.contigs.RAST.CDS.963 | -
Deoxyuridine Phosphorylase | Deoxyuridine + phosphate ⇌ 2-Deoxy-D-ribose 1-phosphate + uracil | cytosol | 2.4.2.1, 2.4.2.2, 2.4.2.3, 2.4.2.4 | ERR2230049.contigs.RAST.CDS.1111 | -
IMP Dehydrogenase | H2O + IMP + NAD+ → H+ + NADH + Xanthosine 5-phosphate | cytosol | 1.1.1.205 | ERR2230049.contigs.RAST.CDS.2603 or ERR2230049.contigs.RAST.CDS.3848 | -
GMP Synthase | ATP + L-glutamine + H2O + Xanthosine 5-phosphate → AMP + L-glutamate + GMP + 2 H+ + Diphosphate | cytosol | 6.3.5.2 | ERR2230049.contigs.RAST.CDS.2704 | -
Guanylate Kinase (GMP:ATP) | ATP + GMP ⇌ ADP + GDP | cytosol | 2.7.4.8 | ERR2230049.contigs.RAST.CDS.2316 or ERR2230049.contigs.RAST.CDS.963 | -
guanylate kinase (GMPdATP) | dATP + GMP ⇌ dADP + GDP | cytosol | 2.7.4.8 | ERR2230049.contigs.RAST.CDS.2316 or ERR2230049.contigs.RAST.CDS.963 | -
ATP:AMP Phosphotransferase Ec:2.7.4.11 | ATP + dAMP(2-) ⇌ ADP + dADP | cytosol | 2.7.4.11 | ERR2230049.contigs.RAST.CDS.438 | -
5-Nucleotidase (GMP) | GMP + H2O → Guanosine + phosphate | cytosol | 3.1.3.5 | ERR2230049.contigs.RAST.CDS.843 | -
5-Nucleotidase (XMP) | H2O + Xanthosine 5-phosphate → phosphate + xanthosine | cytosol | 3.1.3.5 | ERR2230049.contigs.RAST.CDS.843 | -
Purine-Nucleoside Phosphorylase (Xanthosine) | phosphate + xanthosine ⇌ alpha-D-Ribose 1-phosphate + Xanthine | cytosol | 2.4.2.-, 2.4.2.1 | ERR2230049.contigs.RAST.CDS.1111 | -
Purine-Nucleoside Phosphorylase (Adenosine) | Adenosine + phosphate ⇌ Adenine + alpha-D-Ribose 1-phosphate | cytosol | 2.4.2.1 | ERR2230049.contigs.RAST.CDS.1111 | -
adenine deaminase | Adenine + H2O + H+ → Hypoxanthine + Ammonium | cytosol | 3.5.4.2 | ERR2230049.contigs.RAST.CDS.3874 | -
hypoxanthine dehydrogenase | H2O + Hypoxanthine + NAD+ → H+ + NADH + Xanthine | cytosol | 1.17.1.4 | (ERR2230049.contigs.RAST.CDS.933 or ERR2230049.contigs.RAST.CDS.935 or ERR2230049.contigs.RAST.CDS.2474) or (ERR2230049.contigs.RAST.CDS.886 or ERR2230049.contigs.RAST.CDS.936) or ERR2230049.contigs.RAST.CDS.937 | -
Nucleoside-Diphosphate Kinase (ATP:GDP) | ATP + GDP ⇌ ADP + GTP | cytosol | 2.7.4.6 | - | -
Nucleoside-Diphosphate Kinase (ATP:UDP) | ATP + UDP ⇌ ADP + UTP | cytosol | 2.7.4.6 | - | -
CTP Synthase (NH3) | ATP + Ammonium + UTP → ADP + CTP + 2 H+ + phosphate | cytosol | 6.3.4.2 | ERR2230049.contigs.RAST.CDS.487 | -
ribonucleoside-triphosphate reductase (CTP) | CTP + Reduced thioredoxin → dCTP + H2O + Oxidized thioredoxin | cytosol | 1.17.4.2 | ERR2230049.contigs.RAST.CDS.2587 or ERR2230049.contigs.RAST.CDS.2606 | -
UTPcytidine 5-phosphotransferase | Cytidine + UTP → CMP + H+ + UDP | cytosol | 2.7.1.48 | ERR2230049.contigs.RAST.CDS.138 | -
ribonucleoside-triphosphate reductase (UTP) | Reduced thioredoxin + UTP → dUTP + H2O + Oxidized thioredoxin | cytosol | 1.17.4.2 | ERR2230049.contigs.RAST.CDS.2606 or ERR2230049.contigs.RAST.CDS.2587 | -
5-Nucleotidase (dAMP) | dAMP(2-) + H2O → 2-deoxyadenosine + phosphate | cytosol | 3.1.3.5, 3.1.3.89 | ERR2230049.contigs.RAST.CDS.843 | -
5-Nucleotidase (AMP) | AMP + H2O → Adenosine + phosphate | cytosol | 3.1.3.5 | ERR2230049.contigs.RAST.CDS.843 | -
5-Nucleotidase (dGMP) | dGMP + H2O → Deoxyguanosine + phosphate | cytosol | 3.1.3.5, 3.1.3.89 | ERR2230049.contigs.RAST.CDS.843 | -
ribonucleoside-triphosphate reductase (ATP) | ATP + Reduced thioredoxin → dATP + H2O + Oxidized thioredoxin | cytosol | 1.17.4.2 | ERR2230049.contigs.RAST.CDS.2606 or ERR2230049.contigs.RAST.CDS.2587 | -
ribonucleoside-triphosphate reductase (GTP) | GTP + Reduced thioredoxin → dGTP + H2O + Oxidized thioredoxin | cytosol | 1.17.4.2 | ERR2230049.contigs.RAST.CDS.2606 or ERR2230049.contigs.RAST.CDS.2587 | -
Nucleoside triphosphate tripolyhydrolase | dGTP + H2O → Deoxyguanosine + triphosphate(5-) | cytosol | 3.1.5.1 | ERR2230049.contigs.RAST.CDS.133 | -
adenylate kinase (Inorganic triphosphate) | AMP + triphosphate(5-) ⇌ ADP + Diphosphate | cytosol | 2.7.4.3 | ERR2230049.contigs.RAST.CDS.438 | -
Sulfate Adenylyltransferase | ATP + H+ + sulfate → 5-adenylyl sulfate(2-) + Diphosphate | cytosol | 2.7.7.4 | ERR2230049.contigs.RAST.CDS.358 or ERR2230049.contigs.RAST.CDS.359 | -
Thymidylate Synthase | dUMP + 5,10-Methylenetetrahydrofolate → 7,8-Dihydrofolate + dTMP | cytosol | 2.1.1.45 | ERR2230049.contigs.RAST.CDS.3827 | -
DTMP Kinase | ATP + dTMP → ADP + dTDP | cytosol | 2.7.4.12, 2.7.4.13, 2.7.4.9 | - | -
Nucleoside-Diphosphate Kinase (ATP:dTDP) | ATP + dTDP ⇌ ADP + dTTP | cytosol | 2.7.4.6 | - | -
UMP Kinase | ATP + UMP ⇌ ADP + UDP | cytosol | 2.7.4.14, 2.7.4.22, 2.7.4.4 | - | -

Genes: ERR2230049.contigs.RAST.CDS.3874, ERR2230049.contigs.RAST.CDS.438, ERR2230049.contigs.RAST.CDS.3591, ERR2230049.contigs.RAST.CDS.3777, ERR2230049.contigs.RAST.CDS.104, ERR2230049.contigs.RAST.CDS.487, ERR2230049.contigs.RAST.CDS.138, ERR2230049.contigs.RAST.CDS.3458, ERR2230049.contigs.RAST.CDS.3571, ERR2230049.contigs.RAST.CDS.3503, ERR2230049.contigs.RAST.CDS.1835, ERR2230049.contigs.RAST.CDS.294, ERR2230049.contigs.RAST.CDS.3114, ERR2230049.contigs.RAST.CDS.1721, ERR2230049.contigs.RAST.CDS.885, ERR2230049.contigs.RAST.CDS.1660, ERR2230049.contigs.RAST.CDS.1294, ERR2230049.contigs.RAST.CDS.2316, ERR2230049.contigs.RAST.CDS.963, ERR2230049.contigs.RAST.CDS.1111, ERR2230049.contigs.RAST.CDS.2704, ERR2230049.contigs.RAST.CDS.933, ERR2230049.contigs.RAST.CDS.935, ERR2230049.contigs.RAST.CDS.2474, ERR2230049.contigs.RAST.CDS.886, ERR2230049.contigs.RAST.CDS.936, ERR2230049.contigs.RAST.CDS.937, ERR2230049.contigs.RAST.CDS.2603, ERR2230049.contigs.RAST.CDS.3848, ERR2230049.contigs.RAST.CDS.843, ERR2230049.contigs.RAST.CDS.133, ERR2230049.contigs.RAST.CDS.2606, ERR2230049.contigs.RAST.CDS.2587, ERR2230049.contigs.RAST.CDS.358, ERR2230049.contigs.RAST.CDS.359, ERR2230049.contigs.RAST.CDS.3827

Subsystem: Nucleotide interconversion